A KEGG organism pathway
Organism: Rathayibacter festucae (Prokaryotes > Bacteria > Actinomycetota > Rathayibacter)
Projected from a reference pathway through KEGG orthologs, so not all of it need apply to this organism.

## Reactions
- 2-Hydroxycyclohexane-1-carbonyl-CoA => 2-Oxocyclohexane-1-carbonyl-CoA. 2-Hydroxycyclohexane-1-carbonyl-CoA + NAD+ <=> 2-Oxocyclohexane-1-carbonyl-CoA + NADH + H+ (R05582, EC 1.1.1.-). Catalysed by 2-hydroxycyclohexanecarboxyl-CoA dehydrogenase: C1I64_14740.
- Catechol => 2-Hydroxymuconate semialdehyde. Catechol + Oxygen <=> 2-Hydroxymuconate semialdehyde (R00816, EC 1.13.11.2). Catalysed by catechol 2,3-dioxygenase: C1I64_15270.
- 3-Oxoadipyl-CoA => Succinyl-CoA + Acetyl-CoA. Succinyl-CoA + Acetyl-CoA <=> CoA + 3-Oxoadipyl-CoA (R00829, EC 2.3.1.16). Catalysed by acetyl-CoA acyltransferase: C1I64_05690.
- 2-Carboxy-2,5-dihydro-5-oxofuran-2-acetate <=> 2-Oxo-2,3-dihydrofuran-5-acetate. 2-Carboxy-2,5-dihydro-5-oxofuran-2-acetate <=> 2-Oxo-2,3-dihydrofuran-5-acetate + CO2 (R03470, EC 4.1.1.44). Catalysed by 4-carboxymuconolactone decarboxylase: C1I64_13880, C1I64_19010.
- 3-Oxopimeloyl-CoA => Glutaryl-CoA. 3-Oxopimeloyl-CoA + CoA <=> Glutaryl-CoA + Acetyl-CoA (R05586, EC 2.3.1.16). Catalysed by acetyl-CoA acyltransferase: C1I64_05690.
- Glutaryl-CoA => Crotonoyl-CoA. Glutaryl-CoA + Electron-transferring flavoprotein <=> Crotonoyl-CoA + Reduced electron-transferring flavoprotein + CO2 (R02488, EC 1.3.8.6). Catalysed by glutaryl-CoA dehydrogenase: C1I64_02460.
- (S)-3-Hydroxybutanoyl-CoA => Acetoacetyl-CoA. (S)-3-Hydroxybutanoyl-CoA + NADP+ <=> Acetoacetyl-CoA + NADPH + H+ (R01976, EC 1.1.1.157). Catalysed by 3-hydroxybutyryl-CoA dehydrogenase: C1I64_14735.
- Acetoacetyl-CoA => Acetyl-CoA. 2 Acetyl-CoA <=> CoA + Acetoacetyl-CoA (R00238, EC 2.3.1.16, 2.3.1.9). Catalysed by acetyl-CoA C-acetyltransferase: C1I64_01940; acetyl-CoA acyltransferase: C1I64_05690.
- 3-Sulfocatechol => 2-Hydroxymuconate. 3-Sulfocatechol + Oxygen + H2O <=> 2-Hydroxymuconate + Sulfite (R07795, EC 1.13.11.2). Catalysed by catechol 2,3-dioxygenase: C1I64_15270.

This pathway is Benzoate degradation - Rathayibacter festucae.
KEGG pathway rfs00362
Class: Metabolism > Xenobiotics biodegradation and metabolism
